Pathway: Pentose phosphate pathway - Tenacibaculum mesophilum
KEGG pathway tmp00030
Organism: Tenacibaculum mesophilum (Prokaryotes > Bacteria > Bacteroidota > Tenacibaculum)
The steps and any description are KEGG's general ones. This genome's genes are matched to them by orthology.
Only part of this genome's gene assignments is listed here.
Class: Metabolism > Carbohydrate metabolism

Pentose phosphate pathway, non-oxidative phase, fructose-6P => ribose-5P (module M00007, complete in this genome)
1. D-Fructose 6-phosphate + D-Glyceraldehyde 3-phosphate <=> D-Erythrose 4-phosphate + D-Xylulose 5-phosphate (R01067, EC 2.2.1.1). Catalysed by transketolase: F9Y86_00345, F9Y86_00725.
2. D-Erythrose 4-phosphate + D-Fructose 6-phosphate <=> Sedoheptulose 7-phosphate + D-Glyceraldehyde 3-phosphate. Sedoheptulose 7-phosphate + D-Glyceraldehyde 3-phosphate <=> D-Erythrose 4-phosphate + D-Fructose 6-phosphate (R08575, EC 2.2.1.2). Catalysed by transaldolase: fsa (F9Y86_02865).
3. Sedoheptulose 7-phosphate + D-Glyceraldehyde 3-phosphate <=> D-Ribose 5-phosphate + D-Xylulose 5-phosphate (R01641, EC 2.2.1.1). Catalysed by transketolase: F9Y86_00345, F9Y86_00725.
4. D-Xylulose 5-phosphate <=> D-Ribulose 5-phosphate. D-Ribulose 5-phosphate <=> D-Xylulose 5-phosphate (R01529, EC 5.1.3.1). Catalysed by ribulose-phosphate 3-epimerase: F9Y86_05360.
5. D-Ribulose 5-phosphate <=> D-Ribose 5-phosphate. D-Ribose 5-phosphate <=> D-Ribulose 5-phosphate (R01056, EC 5.3.1.6). Catalysed by ribose 5-phosphate isomerase B: rpiB (F9Y86_07650).

Pentose phosphate pathway (Pentose phosphate cycle) (module M00004, partly present)
1. beta-D-Glucose 6-phosphate => D-Glucono-1,5-lactone 6-phosphate. Reaction R02736 or R10907.
2. D-Glucono-1,5-lactone 6-phosphate => 6-Phospho-D-gluconate. Reaction R02035.
3. 6-Phospho-D-gluconate => D-Ribulose 5-phosphate. Reaction R01528 or R10221.
4. D-Ribulose 5-phosphate <=> D-Xylulose 5-phosphate. Reaction R01529 (F9Y86_05360), as in step 4 of module M00007.
5. From the product of step 3: D-Ribulose 5-phosphate <=> D-Ribose 5-phosphate. Reaction R01056 (rpiB), as in step 5 of module M00007.
6. D-Ribose 5-phosphate + D-Xylulose 5-phosphate <=> Sedoheptulose 7-phosphate + D-Glyceraldehyde 3-phosphate. Reaction R01641 (F9Y86_00345, F9Y86_00725), as in step 3 of module M00007.
7. Sedoheptulose 7-phosphate + D-Glyceraldehyde 3-phosphate <=> D-Erythrose 4-phosphate + D-Fructose 6-phosphate. Reaction R08575 (fsa), as in step 2 of module M00007.
8. D-Erythrose 4-phosphate + D-Xylulose 5-phosphate <=> D-Fructose 6-phosphate + D-Glyceraldehyde 3-phosphate. Reaction R01067 (F9Y86_00345, F9Y86_00725), as in step 1 of module M00007.
9. D-Fructose 6-phosphate <=> alpha-D-Glucose 6-phosphate. alpha-D-Glucose 6-phosphate <=> D-Fructose 6-phosphate (R13199, EC 5.3.1.9). Catalysed by glucose-6-phosphate isomerase: F9Y86_08385.
10. alpha-D-Glucose 6-phosphate <=> beta-D-Glucose 6-phosphate (R02739, EC 5.3.1.9). Catalysed by glucose-6-phosphate isomerase: F9Y86_08385.

Formaldehyde assimilation, ribulose monophosphate pathway (module M00345, partly present)
1. D-Ribulose 5-phosphate + Formaldehyde <=> D-arabino-Hex-3-ulose 6-phosphate. Reaction R05338.
2. D-arabino-Hex-3-ulose 6-phosphate <=> D-Fructose 6-phosphate. Reaction R05339.
3. D-Fructose 6-phosphate => D-Fructose 1,6-bisphosphate. ATP + D-Fructose 6-phosphate <=> ADP + D-Fructose 1,6-bisphosphate (R00756, EC 2.7.1.11). Catalysed by 6-phosphofructokinase 1: pfkA (F9Y86_13635).
4. D-Fructose 1,6-bisphosphate <=> D-Glyceraldehyde 3-phosphate. D-Fructose 1,6-bisphosphate <=> Glycerone phosphate + D-Glyceraldehyde 3-phosphate (R01068, EC 4.1.2.13). Catalysed by fructose-bisphosphate aldolase, class II: fbaA (F9Y86_10455).

Further reactions
* D-Ribose 5-phosphate <=> 5-Phospho-alpha-D-ribose 1-diphosphate. ATP + D-Ribose 5-phosphate <=> AMP + 5-Phospho-alpha-D-ribose 1-diphosphate (R01049, EC 2.7.6.1). Catalysed by ribose-phosphate pyrophosphokinase: prs (F9Y86_07990), prs (F9Y86_11165).
* D-Fructose 1,6-bisphosphate => D-Fructose 6-phosphate. D-Fructose 1,6-bisphosphate + H2O <=> D-Fructose 6-phosphate + Orthophosphate (R00762, EC 3.1.3.11). Catalysed by fructose-1,6-bisphosphatase I: F9Y86_06930.
* alpha-D-Glucose 6-phosphate <=> beta-D-Fructose 6-phosphate (R02740, EC 5.3.1.9). Catalysed by glucose-6-phosphate isomerase: F9Y86_08385.
* alpha-D-Ribose 1-phosphate <=> D-Ribose 5-phosphate (R01057, EC 5.4.2.2). Catalysed by phosphoglucomutase: F9Y86_15130.
* 2-Deoxy-D-ribose 5-phosphate <=> D-Glyceraldehyde 3-phosphate. 2-Deoxy-D-ribose 5-phosphate <=> D-Glyceraldehyde 3-phosphate + Acetaldehyde (R01066, EC 4.1.2.4). Catalysed by deoxyribose-phosphate aldolase: deoC (F9Y86_03865).

Modules complete in this genome
* PRPP biosynthesis, ribose-5P => PRPP (M00005)
* Pentose phosphate pathway, non-oxidative phase, fructose-6P => ribose-5P (M00007)
